Cell division > cytokinesis > preprophase microtubule organization > TON1-TRM-PP2A (TTP) preprophase band formation complex > PP2A-phosphatase subcomplex > regulatory component TON2/FASS
Beta vulgaris subsp. vulgaris, MapMan bin assignment (MapMan store resource 534)

Identifier: 13.4.1.2.3.3
Parent bin: Cell division > cytokinesis > preprophase microtubule organization > TON1-TRM-PP2A (TTP) preprophase band formation complex > PP2A-phosphatase subcomplex

Genes assigned to this bin (1):
- bv_001760_fiqs
